Organism: Physcomitrium patens
Source: MapMan bin assignment (MapMan store resource 542)

Protein (2):
pp3c15_23870v3.1, pp3c9_24390v3.1

TON1-TRM-PP2A (TTP) band formation complex (11):
pp3c25_7010v3.1, pp3c16_19120v3.1, pp3c26_14290v3.1, pp3c6_29310v3.1, pp3c27_6310v3.1, pp3c16_16120v3.1, pp3c4_29410v3.1, pp3c25_7000v3.1, pp3c14_5580v3.1, pp3c6_29317v3.1, pp3c6_6290v3.1

Regulatory protein (CLASP) of orientation (3):
pp3c24_11460v3.1, pp3c3_31820v3.1, pp3c8_18290v3.1

Orientation-stabilizing factor (1):
pp3c12_12980v3.1

Motor protein (2):
pp3c11_17850v3.1, pp3c7_11530v3.1

MapMan bin: Cell division > cytokinesis > preprophase microtubule organization
Identifier: 13.4.1
Parent bin: Cell division > cytokinesis
Child terms with annotated genes: Cell division > cytokinesis > preprophase microtubule organization > microtubule-associated protein (MOR1) (2); Cell division > cytokinesis > preprophase microtubule organization > TON1-TRM-PP2A (TTP) preprophase band formation complex (11); Cell division > cytokinesis > preprophase microtubule organization > regulatory protein (CLASP) of microtubule orientation (3); Cell division > cytokinesis > preprophase microtubule organization > microtubule orientation-stabilizing factor (1); Cell division > cytokinesis > preprophase microtubule organization > microtubule-based motor protein (Kinesin-14) (2)
